Solute transport > channels > VIC superfamily
Schrenkiella parvula, MapMan bin assignment (PLAZA 5.0)

Identifier: 24.3.2
Parent bin: Solute transport > channels
Child terms with annotated genes: Solute transport > channels > VIC superfamily > voltage-gated calcium cation channel (TPC) (1); Solute transport > channels > VIC superfamily > voltage-gated potassium cation channel (AKT/SKOR/GORK) (9); Solute transport > channels > VIC superfamily > voltage-gated potassium cation channel (TPK/KCO) (7); Solute transport > channels > VIC superfamily > cyclic nucleotide-gated cation channel (CNGC) (18); Solute transport > channels > VIC superfamily > cation channel (DMI1) (2)

Solute transport > channels > VIC superfamily > voltage-gated calcium cation channel (TPC) (1):
- Sp6g03570

Solute transport > channels > VIC superfamily > voltage-gated potassium cation channel (AKT/SKOR/GORK) (9):
Sp2g11110, Sp3g01880, Sp7g30270, Sp4g09520, Sp7g20340, Sp7g30420, Sp7g15770, Sp7g04660, Sp4g05080

Solute transport > channels > VIC superfamily > voltage-gated potassium cation channel (TPK/KCO) (7):
- Sp1g01560
- Sp2g05180
- Sp2g11210
- Sp2g11220
- Sp6g01680
- Sp6g17550
- Sp7g15960

Solute transport > channels > VIC superfamily > cyclic nucleotide-gated cation channel (CNGC) (18):
Sp1g14300, Sp3g15830, Sp3g15840, Sp4g02890, Sp4g03600, Sp4g05740, Sp4g11070, Sp4g28450, Sp5g13970, Sp5g34880, Sp6g01140, Sp6g15310, Sp6g16290, Sp6g19610, Sp6g28680, Sp6g29210, Sp7g28230, Sp7g28440

Solute transport > channels > VIC superfamily > cation channel (DMI1) (2):
Sp6g11680, Sp2g08530
